MapMan bin: Lipid metabolism > fatty acid biosynthesis > acetyl-CoA carboxylation > polymeric acetyl-CoA carboxylase complex > carboxyltransferase subunit beta
Species: Ananas comosus
Database: MapMan bin assignment (PLAZA 5.0)
Identifier: 5.1.3.2.2
Parent bin: Lipid metabolism > fatty acid biosynthesis > acetyl-CoA carboxylation > polymeric acetyl-CoA carboxylase complex

Genes assigned to this bin (1):
- Aco021883
